Vesicle trafficking > post-Golgi trafficking > target membrane fusion > regulation > regulatory protein (TMS)
Solanum lycopersicum, MapMan bin assignment (PLAZA 5.0)

Identifier: 22.3.5.2.3
Parent bin: Vesicle trafficking > post-Golgi trafficking > target membrane fusion > regulation

Genes assigned to this bin (3):
- LOC101248608 (uncharacterized LOC101248608)
- LOC101257625 (uncharacterized LOC101257625)
- LOC101264935 (lethal(2) giant larvae protein homolog SRO77-like)
